Organism: Sporosarcina newyorkensis. Proteins placed by automatic annotation (unreviewed entries).

Sub-pathway: L-seryl-tRNA(Sec) from L-serine and tRNA(Sec)
Step 1 of 1: serine--tRNA ligase (EC 6.1.1.11). Genes: serS (SAMN04244570_0424, A0A1T4Z0H9)
  tRNA(Ser) + L-serine + ATP = L-seryl-tRNA(Ser) + AMP + diphosphate + H(+) [RHEA:12292]
  tRNA(Sec) + L-serine + ATP = L-seryl-tRNA(Sec) + AMP + diphosphate + H(+) [RHEA:42580]

Pathway: selenocysteinyl-tRNA(Sec) biosynthesis (aminoacyl-trna biosynthesis) in Sporosarcina newyorkensis.
